# Protein modification > phosphorylation > protein serine/threonine phosphatase superfamily > PPP Fe-Zn-dependent phosphatase families > PP4-class phosphatase complex

Organism: Solanum lycopersicum
Source: MapMan bin assignment (PLAZA 5.0)

Protein modification > phosphorylation > protein serine/threonine phosphatase superfamily > PPP Fe-Zn-dependent phosphatase families > PP4-class phosphatase complex > catalytic component PP4c (1):
LOC101263042

Protein modification > phosphorylation > protein serine/threonine phosphatase superfamily > PPP Fe-Zn-dependent phosphatase families > PP4-class phosphatase complex > regulatory component PP4R2L (1):
LOC101262493

Protein modification > phosphorylation > protein serine/threonine phosphatase superfamily > PPP Fe-Zn-dependent phosphatase families > PP4-class phosphatase complex > regulatory component PP4R3 (3):
- Solyc01g060080.4
- Solyc01g060090.1
- Solyc12g099320.2

Identifier: 18.4.25.1.3
Parent bin: Protein modification > phosphorylation > protein serine/threonine phosphatase superfamily > PPP Fe-Zn-dependent phosphatase families
Child terms with annotated genes: Protein modification > phosphorylation > protein serine/threonine phosphatase superfamily > PPP Fe-Zn-dependent phosphatase families > PP4-class phosphatase complex > catalytic component PP4c (1); Protein modification > phosphorylation > protein serine/threonine phosphatase superfamily > PPP Fe-Zn-dependent phosphatase families > PP4-class phosphatase complex > regulatory component PP4R2L (1); Protein modification > phosphorylation > protein serine/threonine phosphatase superfamily > PPP Fe-Zn-dependent phosphatase families > PP4-class phosphatase complex > regulatory component PP4R3 (3)
